Solyc09g008810.2 targets
Solanum lycopersicum, PlantRegMap

Method: promoter scan with the factor's binding motif, no further support

Genes with the motif in their promoter (380):
ABCG10, ABCG45, alpha-kGDH, COR413IM1, CPT3, DNMT2, EZ1, GLO2, HSP21.5A, LAT52, NAOAT, PMT5, SEU1, SGT1-1, Solyc00g005870.1, Solyc00g006590.1, Solyc00g008160.1, Solyc00g153680.1, Solyc00g163580.1, Solyc00g304030.1, Solyc01g005980.2, Solyc01g010870.2, Solyc01g011180.1, Solyc01g011430.2, Solyc01g013980.1,
Solyc01g016590.1, Solyc01g020290.1, Solyc01g034180.1, Solyc01g056230.1, Solyc01g056360.2, Solyc01g057200.2, Solyc01g057690.1, Solyc01g058320.2, Solyc01g060070.2, Solyc01g066010.1, Solyc01g066040.2, Solyc01g066060.2, Solyc01g067580.2, Solyc01g068140.2, Solyc01g073670.2, Solyc01g073910.2, Solyc01g081350.1, Solyc01g087030.2, Solyc01g087960.1, Solyc01g090880.2, Solyc01g091450.2, Solyc01g097780.1, Solyc01g098690.2, Solyc01g099070.1, Solyc01g099460.1,
Solyc01g100580.2, Solyc01g101130.2, Solyc01g103470.2, Solyc01g103900.2, Solyc01g104380.2, Solyc01g106140.1, Solyc01g107120.2, Solyc01g108060.1, Solyc01g108070.2, Solyc01g109770.2, Solyc01g110070.1, Solyc01g110160.2, Solyc01g110530.2, Solyc02g005220.1, Solyc02g005540.1, Solyc02g014340.1, Solyc02g022880.1, Solyc02g032290.1, Solyc02g050330.1, Solyc02g062630.1, Solyc02g063310.2, Solyc02g064990.2, Solyc02g065580.2, Solyc02g065690.2, Solyc02g069050.1,
Solyc02g069540.1, Solyc02g069620.2, Solyc02g070650.2, Solyc02g071510.2, Solyc02g077020.2, Solyc02g077340.1, Solyc02g077420.2, Solyc02g078550.2, Solyc02g078890.1, Solyc02g079580.2, Solyc02g080910.2, Solyc02g081040.2, Solyc02g081340.2, Solyc02g081530.1, Solyc02g082070.2, Solyc02g083180.2, Solyc02g083330.1, Solyc02g084220.2, Solyc02g084740.2, Solyc02g086380.1, Solyc02g087780.2, Solyc02g088080.1, Solyc02g091820.1, Solyc02g093500.2, Solyc03g005080.2,
Solyc03g005840.1, Solyc03g005890.1, Solyc03g006050.2, Solyc03g007300.1, Solyc03g019650.2, Solyc03g025810.2, Solyc03g026130.2, Solyc03g033830.2, Solyc03g034320.2, Solyc03g046250.1, Solyc03g063450.1, Solyc03g078710.1, Solyc03g080060.1, Solyc03g081230.1, Solyc03g082410.2, Solyc03g083990.1, Solyc03g093820.1, Solyc03g095180.2, Solyc03g097420.2, Solyc03g098060.1, Solyc03g104810.2, Solyc03g111010.2, Solyc03g111780.1, Solyc03g113030.2, Solyc03g113260.1,
Solyc03g113290.2, Solyc03g113460.1, Solyc03g113490.2, Solyc03g114360.2, Solyc03g115640.2, Solyc03g116090.2, Solyc03g116110.2, Solyc03g116330.2, Solyc03g117570.2, Solyc03g117580.2, Solyc03g119010.2, Solyc03g121590.2, Solyc03g121680.1, Solyc04g005100.2, Solyc04g005260.1, Solyc04g007540.1, Solyc04g008310.1, Solyc04g014730.2, Solyc04g016130.2, Solyc04g017650.2, Solyc04g018150.1, Solyc04g025430.1, Solyc04g051220.1, Solyc04g063370.1, Solyc04g071690.2,
Solyc04g071850.1, Solyc04g071960.2, Solyc04g076280.2, Solyc04g076470.1, Solyc04g077500.2, Solyc04g077800.1, Solyc04g078610.2, Solyc04g080260.2, Solyc05g005030.2, Solyc05g006520.2, Solyc05g008830.2, Solyc05g009540.2, Solyc05g010120.2, Solyc05g010700.1, Solyc05g012170.1, Solyc05g012590.2, Solyc05g014790.2, Solyc05g016320.1, Solyc05g016450.1, Solyc05g018700.2, Solyc05g023990.1, Solyc05g041500.1, Solyc05g041570.1, Solyc05g047440.1, Solyc05g047600.2,
Solyc05g050170.1, Solyc05g051310.1, Solyc05g052140.2, Solyc05g052500.2, Solyc05g053140.2, Solyc05g054200.2, Solyc05g055900.1, Solyc05g055940.2, Solyc06g005690.1, Solyc06g005700.1, Solyc06g007110.2, Solyc06g007810.1, Solyc06g007970.2, Solyc06g009180.1, Solyc06g009190.2, Solyc06g010060.1, Solyc06g011610.1, Solyc06g051070.1, Solyc06g053380.2, Solyc06g053810.2, Solyc06g053890.1, Solyc06g054000.1, Solyc06g059920.1, Solyc06g060870.1, Solyc06g064960.2,
Solyc06g065470.2, Solyc06g066730.2, Solyc06g069280.2, Solyc06g071870.2, Solyc06g072410.1, Solyc06g072810.2, Solyc06g075700.2, Solyc06g076160.2, Solyc06g076950.2, Solyc06g082770.2, Solyc06g083310.2, Solyc07g005230.2, Solyc07g006580.2, Solyc07g021740.1, Solyc07g026830.1, Solyc07g032410.1, Solyc07g032630.1, Solyc07g038000.1, Solyc07g041080.2, Solyc07g041840.1, Solyc07g043090.1, Solyc07g043670.1, Solyc07g043680.2, Solyc07g044800.2, Solyc07g045500.1,
Solyc07g048120.2, Solyc07g049150.2, Solyc07g052720.2, Solyc07g053220.1, Solyc07g053340.2, Solyc07g053710.2, Solyc07g055170.1, Solyc07g056380.1, Solyc07g061820.1, Solyc07g062510.2, Solyc07g062820.1, Solyc07g063370.2, Solyc07g064780.1, Solyc07g065480.2, Solyc08g005470.2, Solyc08g005480.2, Solyc08g006920.1, Solyc08g008270.2, Solyc08g008280.2, Solyc08g016250.1, Solyc08g016760.1, Solyc08g028690.2, Solyc08g045640.2, Solyc08g045840.1, Solyc08g062270.1,
Solyc08g066710.1, Solyc08g067640.1, Solyc08g068850.2, Solyc08g074380.1, Solyc08g074430.1, Solyc08g074780.2, Solyc08g076950.2, Solyc08g078330.2, Solyc08g078860.2, Solyc08g079030.2, Solyc08g079200.1, Solyc08g082180.2, Solyc08g082940.2, Solyc08g083450.1, Solyc09g005050.1, Solyc09g007770.2, Solyc09g007890.1, Solyc09g008360.2, Solyc09g008610.2, Solyc09g010050.1, Solyc09g010690.2, Solyc09g011720.2, Solyc09g012040.1, Solyc09g015890.2, Solyc09g018190.1,
Solyc09g018250.2, Solyc09g018680.1, Solyc09g031970.2, Solyc09g042670.2, Solyc09g050000.1, Solyc09g056230.1, Solyc09g057860.1, Solyc09g057930.1, Solyc09g065000.2, Solyc09g065040.1, Solyc09g074780.2, Solyc09g075220.1, Solyc09g075620.1, Solyc09g083080.2, Solyc09g089490.2, Solyc09g089510.2, Solyc09g092750.2, Solyc09g098560.2, Solyc10g005080.2, Solyc10g006190.2, Solyc10g007050.2, Solyc10g007060.2, Solyc10g008000.1, Solyc10g008860.1, Solyc10g009630.1,
Solyc10g011940.1, Solyc10g012440.1, Solyc10g012450.1, Solyc10g019240.1, Solyc10g036750.1, Solyc10g038100.1, Solyc10g045280.1, Solyc10g047030.1, Solyc10g049390.1, Solyc10g050060.1, Solyc10g050790.1, Solyc10g053900.1, Solyc10g054200.1, Solyc10g061840.1, Solyc10g076220.1, Solyc10g076240.1, Solyc10g076440.1, Solyc10g076520.1, Solyc10g078810.1, Solyc10g079410.1, Solyc10g079810.1, Solyc10g079940.1, Solyc10g081990.1, Solyc10g083130.1, Solyc10g085360.1,
Solyc10g085460.1, Solyc10g085950.1, Solyc11g005060.1, Solyc11g006440.1, Solyc11g007320.1, Solyc11g009000.1, Solyc11g009040.1, Solyc11g013130.1, Solyc11g016910.1, Solyc11g017400.1, Solyc11g020080.1, Solyc11g020100.1, Solyc11g020630.1, Solyc11g020660.1, Solyc11g020970.1, Solyc11g032020.1, Solyc11g033280.1, Solyc11g042550.1, Solyc11g042560.1, Solyc11g044490.1, Solyc11g062310.1, Solyc11g066610.1, Solyc11g066870.1, Solyc11g068630.1, Solyc11g069650.1,
Solyc11g069970.1, Solyc11g070000.1, Solyc12g005430.1, Solyc12g005860.1, Solyc12g005930.1, Solyc12g006270.1, Solyc12g014350.1, Solyc12g019790.1, Solyc12g019820.1, Solyc12g019850.1, Solyc12g026460.1, Solyc12g036920.1, Solyc12g036930.1, Solyc12g039190.1, Solyc12g042300.1, Solyc12g042860.1, Solyc12g049290.1, Solyc12g049310.1, Solyc12g055800.1, Solyc12g056500.1, Solyc12g057030.1, Solyc12g057070.1, Solyc12g089350.1, Solyc12g096850.1, Solyc12g098170.1,
Solyc12g098360.1, Solyc12g099890.1, SSK3, Stig1, TRM27/28b
